# Vancomycin resistance - Aequorivita iocasae
KEGG pathway aic01502
Organism: Aequorivita iocasae (Prokaryotes > Bacteria > Bacteroidota > Aequorivita)
The steps and any description are KEGG's general ones. This genome's genes are matched to them by orthology.
Class: Human Diseases > Drug resistance: antimicrobial

Vancomycin (VCM) is a glycopeptide antibiotic agent that inhibits the synthesis of peptidolgycan in the production of bacterial cell walls. It is active in most Gram-positive bacteria and acts by binding to the D-Ala-D-Ala C-terminus of pentapeptide, thus blocking the addition of subunits to the peptidoglycan backbone. The resistance to VCM was first described among enterococci in the late 1980s in Europe. Subsequently, vancomycin-resistant enteococci (VRE) have been observed in many countries. The genes encoding resistance are carried on plasmids that can tranfer themselves from cell to cell and on tranponsons that can jump from plamids to the chromosome. Up to now, at least six resistance operon types are characterized, namely VanA, VanB, VanC, VanD, VanE and VanG. The VanA and VanB operons are detected on plasmids or in the chromosome, whereas the rest are found in the chromosome. In addition, Streptomyces, which is non-pathogenic, non-glycopeptide-producing actinomycete, also shows high-level resistance to VCM. In Streptomyces, novel genes (vanK and vanJ) are characterized with no counterparts found in the resistance clusters of pathogenic bacteria. The expression of vancomycin resistance pathway is induced by the VanS-VanR two component system, and D-Ala-D-Lac or D-Ala-D-Ser dipsipeptides are formed in place of D-Ala-D-Ala dipeptide. Thus, VCM cannot bind to pentadepsipeptide[D-Lac] or pentadepsipeptide[D-Ser]. The D-Ala-D-Lac variation shows high levels of resistance to VCM, especially in VanA type, wheras the D-Ala-D-Ser variation shows low levels of resistance. The modified pepidoglycan can interact with cross-linking enzymes (PBPs), thus cell wall is successfully formed.

## Genes
* JK629_13240: M15 family metallopeptidase [K08641; EC 3.4.13.22]
* JK629_08815: D-alanine--D-alanine ligase [K01921; EC 6.3.2.4]
* alr (JK629_05560): alanine racemase [K01775; EC 5.1.1.1]
* JK629_02660: UDP-N-acetylmuramoyl-tripeptide--D-alanyl-D-alanine ligase [K01929; EC 6.3.2.10]
* JK629_08475: phospho-N-acetylmuramoyl-pentapeptide-transferase [K01000; EC 2.7.8.13]
* murG (JK629_08490): undecaprenyldiphospho-muramoylpentapeptide beta-N-acetylglucosaminyltransferase [K02563; EC 2.4.1.227]
